Organism: Dioscorea rotundata

Inferred computationally, by protein orthology, from the curated rice pathway; names of forms and residue numbers follow that pathway's proteins.

Steps:

Step 1: Homoserine O-acetyltransferase
Reaction: homoserine + Ac-CoA => O-acetyl-L-homoserine + CoA-SH
Takes place in: cytosol
Enzyme or catalyst: LOC120251125, homoserine O-acetyltransferase activity (EC 2.3.1.31)
Where:
  homoserine = L-homoserine
  Ac-CoA = acetyl-CoA(4-)
  CoA-SH = coenzyme A(4-)

Participating genes (1): LOC120251125

These steps make up the pathway: Homocysteine biosynthesis
Plant Reactome R-DRO-1119450; GO: obsolete homocysteine biosynthetic process (GO:0071268)

Parent pathway: Amino acid biosynthesis